EMBL GEMs Jannaschia rubra CECT 5088: Folate Metabolism
Organism: Jannaschia rubra CECT 5088
13 reactions and 11 genes.
The model file names no subsystems; reactions are grouped by the subsystem or pathway that their identifiers have in BiGG, VMH, KEGG or MetaCyc, so a group may be only a fragment of its pathway.

- 2-Amino-4-hydroxy-6-(erythro-1,2,3-trihydroxypropyl)dihydropteridine triphosphate + 3 H2O → Dihydroneopterin + 2 H+ + 3 Phosphate in the cytosol. Alkaline phosphatase  Dihydroneopterin (EC 3.1.3.1), encoded by WP_082430094.1.
- ATP + Formate + 5,6,7,8-Tetrahydrofolate → 10-Formyltetrahydrofolate + ADP + Phosphate in the cytosol. Formate-tetrahydrofolate ligase (EC 6.3.4.3), encoded by WP_055683170.1.
- H2O + 5,10-Methenyltetrahydrofolate ⇌ 10-Formyltetrahydrofolate + H+ in the cytosol. Methenyltetrahydrofolate cyclohydrolase (EC 3.5.4.9), encoded by WP_055683169.1 or WP_055683170.1.
- Glycolaldehyde + H2O + NAD+ → Glycolate + 2 H+ + NADH in the cytosol. Glycolaldehyde dehydrogenase (EC 1.2.1.21), encoded by WP_055683050.1.
- ATP + 2 Amino 4 hydroxy 6 hydroxymethyl 7 8 dihydropteridine → AMP + H+ + 2 Amino 4 hydroxy 6 hydroxymethyl 7 8 dihydropteridine diphosphate in the cytosol. 2-amino-4-hydroxy-6-hydroxymethyldihydropteridine diphosphokinase, encoded by WP_055681427.1.
- 4-Aminobenzoate + 2 Amino 4 hydroxy 6 hydroxymethyl 7 8 dihydropteridine diphosphate → Dihydropteroate + Diphosphate in the cytosol. Dihydropteroate synthase (EC 2.5.1.15), encoded by WP_055681427.1 or WP_055681797.1.
- 5,10-Methylenetetrahydrofolate + NADP+ ⇌ 5,10-Methenyltetrahydrofolate + NADPH in the cytosol. Methylenetetrahydrofolate dehydrogenase (NADP) (EC 1.5.1.5), encoded by WP_055683169.1.
- H2O + 5,10-Methenyltetrahydrofolate → 5-Formyltetrahydrofolate + H+ in the cytosol. Tetrahydrofolate aminomethyltransferase (EC 2.1.2.10), encoded by WP_055683212.1.
- 5-Formyltetrahydrofolate + H+ → H2O + 5,10-Methenyltetrahydrofolate in the cytosol. Aminomethyltransferase (EC 2.1.2.10), encoded by WP_055680928.1.
- 5-Formyltetrahydrofolate + ATP → ADP + 5,10-Methenyltetrahydrofolate + Phosphate in the cytosol. 5 formethyltetrahydrofolate cyclo ligase (EC 6.3.3.2), encoded by WP_055681897.1.
- 5,10-Methylenetetrahydrofolate + NAD+ → 5,10-Methenyltetrahydrofolate + NADH in the cytosol. Methylenetetrahydrofolate dehydrogenase  NAD (EC 1.5.1.15), encoded by WP_055684089.1.
- 2 H+ + 5,10-Methylenetetrahydrofolate + NADH → 5-Methyltetrahydrofolate + NAD+ in the cytosol. 5,10-methylenetetrahydrofolate reductase (NADH) (EC 1.5.1.20), encoded by WP_055683054.1.
- H+ + 5,10-Methylenetetrahydrofolate + NADH → 5-Methyltetrahydrofolate + NAD+ in the cytosol. 5,10-methylenetetrahydrofolate reductase (NADH) (EC 1.5.1.20), encoded by WP_055683054.1.